(R)-pantothenate biosynthesis in Metarhizium acridum CQMa 102

Class: Cofactor biosynthesis. Proteins placed by automatic annotation (unreviewed entries).

Sub-pathway: (R)-pantoate from 3-methyl-2-oxobutanoate
Step 1 of 2: 3-methyl-2-oxobutanoate hydroxymethyltransferase (EC 2.1.2.11). Genes: MAC_02740 (E9DYP3)
  (6R)-5,10-methylene-5,6,7,8-tetrahydrofolate + 3-methyl-2-oxobutanoate + H2O = 2-dehydropantoate + (6S)-5,6,7,8-tetrahydrofolate [RHEA:11824]

Sub-pathway: (R)-pantothenate from (R)-pantoate and beta-alanine
Step 1 of 1: pantoate--beta-alanine ligase (AMP-forming) (EC 6.3.2.1). Genes: MAC_04255 (E9E307)
  (R)-pantoate + beta-alanine + ATP = (R)-pantothenate + AMP + diphosphate + H(+) [RHEA:10912]
